Shewanella aestuarii PN3F2
==========================

Carbohydrate-active enzymes of this genome, by CAZy family (locus or protein name [GenBank protein]).
Taxonomy ID: 1028752
Lineage: cellular organisms; Bacteria; Pseudomonadati; Pseudomonadota; Gammaproteobacteria; Alteromonadales; Shewanellaceae; Shewanella
Glycoside Hydrolases (GH) in 34 proteins; GlycosylTransferases (GT) in 28 proteins; Polysaccharide Lyases (PL) in 1 proteins; Carbohydrate Esterases (CE) in 2 proteins; Carbohydrate-Binding Modules (CBM) in 12 proteins

GH1
  HBH39_10700 [QIR14895.1]
GH3
  HBH39_09790 (NagZ) [QIR14743.1]
  HBH39_10745 [QIR14903.1]
  HBH39_10690 [QIR14893.1]
GH13
  HBH39_09565 [QIR14700.1]
  HBH39_12220 [QIR15156.1]
  HBH39_09390 [QIR14670.1]
  HBH39_17195 [QIR15993.1]
  HBH39_09580 [QIR14703.1]
  HBH39_09585 [QIR16179.1]
GH15
  HBH39_09600 [QIR14706.1]
GH16
  HBH39_11565 [QIR15043.1]
GH18+CBM5+CBM73
  HBH39_10850 [QIR14920.1]
GH20
  HBH39_12415 [QIR15188.1]
GH23
  HBH39_10340 [QIR16191.1]
  HBH39_18830 [QIR16533.1]
  HBH39_16740 [QIR16283.1]
  HBH39_04875 (MltF) [QIR13912.1]
GH23+CBM50+CBM50+CBM50
  HBH39_08695 [QIR14554.1]
GH73
  HBH39_05220 (FlgJ) [QIR13974.1]
GH77
  HBH39_11600 (MalQ) [QIR15048.1]
  HBH39_09225 (MalQ) [QIR14649.1]
GH94
  HBH39_12345 (fragment) [QIR15179.1]
GH97
  HBH39_09590 [QIR14704.1]
GH103
  HBH39_14050 (MltB) [QIR15477.1]
  HBH39_07935 [QIR16162.1]
GHnc
  HBH39_12890 [QIR15272.1]
  HBH39_04540 [QIR13857.1]
  HBH39_14055 [QIR15478.1]
  HBH39_09705 (MltG) [QIR14727.1]
GT1
  HBH39_11950 [QIR15107.1]
  HBH39_02230 [QIR13460.1]
  HBH39_11955 [QIR15108.1]
GT2
  HBH39_12115 [QIR16215.1]
  HBH39_11995 [QIR15116.1]
  HBH39_05055 [QIR13943.1]
  HBH39_11965 [QIR15110.1]
  HBH39_11990 [QIR15115.1]
  HBH39_05070 [QIR13946.1]
GT4
  HBH39_11960 [QIR15109.1]
  HBH39_12070 [QIR15130.1]
GT5
  HBH39_09170 (fragment) [QIR14640.1]
  HBH39_09200 (fragment) [QIR14645.1]
  HBH39_11575 [QIR15045.1]
  HBH39_09195 (fragment) [QIR14644.1]
GT9
  HBH39_16985 [QIR16286.1]
GT19
  HBH39_10955 (LpxB) [QIR16202.1]
GT25
  HBH39_16955 [QIR15954.1]
GT26
  HBH39_11930 [QIR15103.1]
GT28
  HBH39_16265 (MurG) [QIR15842.1]
GT35
  HBH39_09210 [QIR16172.1]
GT51
  HBH39_01460 [QIR13319.1]
  HBH39_03310 (MrcB) [QIR13650.1]
GT81
  HBH39_12225 [QIR15157.1]
GT104
  HBH39_08645 (EarP) [QIR14545.1]
GT119
  HBH39_16270 (FtsW) [QIR15843.1]
  HBH39_14045 (RodA) [QIR15476.1]
GTnc
  HBH39_05120 (PseG) [QIR13955.1]
CE9
  HBH39_12400 (NagA) [QIR15185.1]
CE11
  HBH39_16240 (LpxC) [QIR15837.1]
CBM35+PL1
  HBH39_14925 [QIR16254.1]
CBM48+GH13
  HBH39_09220 (GlgB) [QIR14648.1]
  HBH39_11590 (GlgX) [QIR16209.1]
  HBH39_09215 (GlgX) [QIR14647.1]
  HBH39_11595 (GlgB) [QIR15047.1]
CBM50
  HBH39_00125 [QIR13091.1]
  HBH39_03090 [QIR13613.1]
  HBH39_04420 [QIR13840.1]
CBMnc
  HBH39_12350 [QIR16219.1]